Organism: Guyparkeria halophila. Proteins placed by automatic annotation (unreviewed entries).

Sub-pathway: AMP from IMP
Step 1 of 2: adenylosuccinate synthase (EC 6.3.4.4). Genes: purA (GM160_09595, A0A6I6CY43)
  IMP + L-aspartate + GTP = N(6)-(1,2-dicarboxyethyl)-AMP + GDP + phosphate + 2 H(+) [RHEA:15753]
Step 2 of 2: adenylosuccinate lyase (EC 4.3.2.2). Genes: purB (GM160_06500, A0A6I6D305)
  (2S)-2-[5-amino-1-(5-phospho-beta-D-ribosyl)imidazole-4-carboxamido]succinate = 5-amino-1-(5-phospho-beta-D-ribosyl)imidazole-4-carboxamide + fumarate [RHEA:23920]
  N(6)-(1,2-dicarboxyethyl)-AMP = fumarate + AMP [RHEA:16853]

Pathway: AMP biosynthesis via de novo pathway (purine metabolism) in Guyparkeria halophila.
